Organism: Bacteriovorax stolpii DSM 12778, genome GCF_002872415.1 (Bdellovibrionota); 10 of 12 orthologous groups of one pathway present.

- MetL1, Aspartate kinase (COG0527; EC 2.7.2.4): C0V70_RS06765 (WP_102243107.1, 381 aa), C0V70_RS09450 (WP_102243616.1, 453 aa)
  L-aspartate + ATP = 4-phospho-L-aspartate + ADP
- Asd, Aspartate-semialdehyde dehydrogenase (COG0136; EC 1.2.1.11): C0V70_RS09445 (WP_102243615.1, 372 aa)
  L-aspartate 4-semialdehyde + phosphate + NADP(+) = 4-phospho-L-aspartate + NADPH + H(+)
- DapA, 4-hydroxy-tetrahydrodipicolinate synthase (COG0329; EC 4.3.3.7): C0V70_RS09460 (WP_102243618.1, 297 aa)
  L-aspartate 4-semialdehyde + pyruvate = (2S,4S)-4-hydroxy-2,3,4,5-tetrahydrodipicolinate + H2O + H(+)
- DapB, 4-hydroxy-tetrahydrodipicolinate reductase (COG0289; EC 1.17.1.8): C0V70_RS09455 (WP_158649632.1, 225 aa)
  (1) (S)-2,3,4,5-tetrahydrodipicolinate + NAD(+) + H2O = (2S,4S)-4-hydroxy-2,3,4,5-tetrahydrodipicolinate + NADH + H(+). (2) (S)-2,3,4,5-tetrahydrodipicolinate + NADP(+) + H2O = (2S,4S)-4-hydroxy-2,3,4,5-tetrahydrodipicolinate + NADPH + H(+)
- DapD, Tetrahydrodipicolinate N-succinyltransferase (COG2171; EC 2.3.1.117): C0V70_RS09465 (WP_102243619.1, 250 aa)
  (S)-2,3,4,5-tetrahydrodipicolinate + succinyl-CoA + H2O = (S)-2-succinylamino-6-oxoheptanedioate + CoA
- DapF, Diaminopimelate epimerase (COG0253; EC 5.1.1.7): C0V70_RS16985 (WP_102245060.1, 267 aa)
  (2S,6S)-2,6-diaminopimelate = meso-2,6-diaminopimelate
- LysA, Diaminopimelate decarboxylase (COG0019; EC 4.1.1.20): C0V70_RS08000 (WP_133566794.1, 407 aa)
  meso-2,6-diaminopimelate + H(+) = L-lysine + CO2
- ARO8, 2-aminoadipate aminotransferase (COG1167; EC 2.6.1.39): C0V70_RS14885 (WP_158649704.1, 482 aa)
  L-2-aminoadipate + 2-oxoglutarate = 2-oxoadipate + L-glutamate
- LysX, LysW-2-aminoadipate ligase (COG0189; EC 6.3.2.43): C0V70_RS03600 (WP_102242502.1, 315 aa), C0V70_RS07865 (WP_102243316.1, 300 aa), C0V70_RS10955 (WP_102243901.1, 281 aa)
  [amino-group carrier protein]-C-terminal-L-glutamate + L-2-aminoadipate + ATP = [amino-group carrier protein]-C-terminal-N-(1,4-dicarboxybutan-1-yl)-L-glutamine + ADP + phosphate + H(+)
- Lys2b, 2-aminoadipate reductase (COG3320; EC 1.2.1.31): C0V70_RS09515 (WP_102243629.1, 335 aa)
  (1) (S)-2-amino-6-oxohexanoate + NADP(+) + H2O = L-2-aminoadipate + NADPH + 2 H(+). (2) (S)-2-amino-6-oxohexanoate + NAD(+) + H2O = L-2-aminoadipate + NADH + 2 H(+)
Not found in this genome: AbgB (COG1473), Saccharopine reductase (COG1748)

Pathway or system: Lysine biosynthesis.
